# Pyrimidine metabolism - Nitrosomonas eutropha
KEGG pathway net00240
Organism: Nitrosomonas eutropha (Prokaryotes > Bacteria > Betaproteobacteria > Nitrosomonas)
Projected from a reference pathway through KEGG orthologs, so not all of it need apply to this organism.
Class: Metabolism > Nucleotide metabolism

[Pyrimidine deoxyribonucleotide biosynthesis, UDP => dTTP (module M00938, complete in this genome)]
1. UDP => dUDP. dUDP + Thioredoxin disulfide + H2O <=> Thioredoxin + UDP (R02018, EC 1.17.4.1). Catalysed by ribonucleoside-diphosphate reductase alpha chain: Neut_2467; ribonucleoside-diphosphate reductase beta chain: Neut_2468.
2. dUDP <=> dUTP. ATP + dUDP <=> ADP + dUTP (R02331, EC 2.7.4.6). Catalysed by nucleoside-diphosphate kinase: Neut_2172.
3. dUTP => dUMP. dUTP + H2O <=> dUMP + Diphosphate (R02100, EC 3.6.1.23). Catalysed by dUTP diphosphatase: Neut_0784.
4. dUMP => dTMP. dUMP + 5,10-Methylenetetrahydrofolate <=> Dihydrofolate + dTMP (R02101, EC 2.1.1.45). Catalysed by thymidylate synthase: Neut_1021.
5. dTMP => dTDP. ATP + dTMP <=> ADP + dTDP (R02094, EC 2.7.4.9). Catalysed by dTMP kinase: Neut_0536.
6. dTDP <=> dTTP. ATP + dTDP <=> ADP + dTTP (R02093, EC 2.7.4.6). Catalysed by nucleoside-diphosphate kinase: Neut_2172.

[Pyrimidine ribonucleotide biosynthesis, UMP => UDP/UTP,CDP/CTP (module M00052, complete in this genome)]
1. UMP <=> UDP. ATP + UMP <=> ADP + UDP (R00158, EC 2.7.4.22). Catalysed by uridylate kinase: Neut_2033.
2. UDP <=> UTP. ATP + UDP <=> ADP + UTP (R00156, EC 2.7.4.6). Catalysed by nucleoside-diphosphate kinase: Neut_2172.
3. UTP => CTP. ATP + UTP + Ammonia <=> ADP + Orthophosphate + CTP (R00571, EC 6.3.4.2). Catalysed by CTP synthase: Neut_2483. Alternatively: ATP + UTP + L-Glutamine + H2O <=> ADP + Orthophosphate + CTP + L-Glutamate (R00573, EC 6.3.4.2). Catalysed by CTP synthase: Neut_2483.
4. CTP <=> CDP. ATP + CDP <=> ADP + CTP (R00570, EC 2.7.4.6). Catalysed by nucleoside-diphosphate kinase: Neut_2172.

[Deoxyribonucleotide biosynthesis, ADP/GDP/CDP/UDP => dATP/dGTP/dCTP/dUTP (module M00053, complete in this genome)]
1. ADP => dADP. dADP + Thioredoxin disulfide + H2O <=> Thioredoxin + ADP (R02017, EC 1.17.4.1). Catalysed by ribonucleoside-diphosphate reductase alpha chain: Neut_2467; ribonucleoside-diphosphate reductase beta chain: Neut_2468.
2. dADP => dATP. ATP + dADP <=> ADP + dATP (R01137, EC 2.7.4.6). Catalysed by nucleoside-diphosphate kinase: Neut_2172.
3. New starting compound: GDP => dGDP. dGDP + Thioredoxin disulfide + H2O <=> GDP + Thioredoxin (R02019, EC 1.17.4.1). Catalysed by ribonucleoside-diphosphate reductase alpha chain: Neut_2467; ribonucleoside-diphosphate reductase beta chain: Neut_2468.
4. dGDP => dGTP. ATP + dGDP <=> ADP + dGTP (R01857, EC 2.7.4.6). Catalysed by nucleoside-diphosphate kinase: Neut_2172.
5. New starting compound: CDP => dCDP. dCDP + Thioredoxin disulfide + H2O <=> Thioredoxin + CDP (R02024, EC 1.17.4.1). Catalysed by ribonucleoside-diphosphate reductase alpha chain: Neut_2467; ribonucleoside-diphosphate reductase beta chain: Neut_2468.
6. dCDP <=> dCTP. ATP + dCDP <=> ADP + dCTP (R02326, EC 2.7.4.6). Catalysed by nucleoside-diphosphate kinase: Neut_2172.
7. New starting compound: UDP => dUDP. Reaction R02018 (Neut_2467, Neut_2468), as in step 1 of module M00938.
8. dUDP <=> dUTP. Reaction R02331 (Neut_2172), as in step 2 of module M00938.

[De novo pyrimidine biosynthesis, glutamine (+ PRPP) => UMP (module M00051, partly present)]
1. L-Glutamine => Carbamoyl phosphate. 2 ATP + L-Glutamine + HCO3- + H2O <=> 2 ADP + Orthophosphate + L-Glutamate + Carbamoyl phosphate (R00575, EC 6.3.5.5). Catalysed by carbamoyl-phosphate synthase large subunit: Neut_0455; carbamoyl-phosphate synthase small subunit: Neut_0454.
2. Carbamoyl phosphate => N-Carbamoyl-L-aspartate. Carbamoyl phosphate + L-Aspartate <=> Orthophosphate + N-Carbamoyl-L-aspartate (R01397, EC 2.1.3.2). Catalysed by aspartate carbamoyltransferase catalytic subunit: Neut_0451.
3. N-Carbamoyl-L-aspartate <=> (S)-Dihydroorotate. (S)-Dihydroorotate + H2O <=> N-Carbamoyl-L-aspartate (R01993, EC 3.5.2.3). Catalysed by dihydroorotase: Neut_0452, Neut_1659.
4. (S)-Dihydroorotate <=> Orotate. (S)-Dihydroorotate + Quinone <=> Orotate + Hydroquinone (R01868, EC 1.3.5.2). Catalysed by dihydroorotate dehydrogenase: Neut_0646.
5. Orotate + 5-Phospho-alpha-D-ribose 1-diphosphate <=> Orotidine 5'-phosphate. Orotidine 5'-phosphate + Diphosphate <=> Orotate + 5-Phospho-alpha-D-ribose 1-diphosphate (R01870, EC 2.4.2.10). Catalysed by orotate phosphoribosyltransferase: Neut_2050.
6. Orotidine 5'-phosphate => UMP. Orotidine 5'-phosphate <=> UMP + CO2 (R00965, EC 4.1.1.23). Catalysed by orotidine-5'-phosphate decarboxylase: Neut_0402.

[Further reactions]
* Uracil => UMP. UMP + Diphosphate <=> Uracil + 5-Phospho-alpha-D-ribose 1-diphosphate (R00966, EC 2.4.2.9). Catalysed by pyrimidine operon attenuation protein / uracil phosphoribosyltransferase: Neut_0450.
* UMP => Uridine. UMP + H2O <=> Uridine + Orthophosphate (R00963, EC 3.1.3.5). Catalysed by 5'/3'-nucleotidase: Neut_2324.
* dUMP => dUDP. ATP + dUMP <=> ADP + dUDP (R02098, EC 2.7.4.9). Catalysed by dTMP kinase: Neut_0536.
* dUMP => Deoxyuridine. dUMP + H2O <=> Deoxyuridine + Orthophosphate (R02102, EC 3.1.3.5). Catalysed by 5'/3'-nucleotidase: Neut_2324.
* dTMP => Thymidine. dTMP + H2O <=> Thymidine + Orthophosphate (R01569, EC 3.1.3.5). Catalysed by 5'/3'-nucleotidase: Neut_2324.
* dTTP => dTMP. dTTP + H2O <=> dTMP + Diphosphate (R11323, EC 3.6.1.-). Catalysed by nucleoside triphosphate pyrophosphatase: Neut_1613.
* UTP => UMP. UTP + H2O <=> UMP + Diphosphate (R00662, EC 3.6.1.-). Catalysed by nucleoside triphosphate pyrophosphatase: Neut_1613.
* CTP => CMP. CTP + H2O <=> CMP + Diphosphate (R00515, EC 3.6.1.-). Catalysed by nucleoside triphosphate pyrophosphatase: Neut_1613.
* Cytosine => Uracil. Cytosine + H2O <=> Uracil + Ammonia (R00974, EC 3.5.4.1). Catalysed by cytosine/creatinine deaminase: Neut_1722.
* CMP => Cytidine. CMP + H2O <=> Cytidine + Orthophosphate (R00511, EC 3.1.3.5). Catalysed by 5'/3'-nucleotidase: Neut_2324.
* CMP <=> CDP. ATP + CMP <=> ADP + CDP (R00512, EC 2.7.4.25). Catalysed by CMP/dCMP kinase: Neut_0399.
* dCMP => Deoxycytidine. dCMP + H2O <=> Deoxycytidine + Orthophosphate (R01664, EC 3.1.3.5). Catalysed by 5'/3'-nucleotidase: Neut_2324.
* dCMP <=> dCDP. ATP + dCMP <=> ADP + dCDP (R01665, EC 2.7.4.25). Catalysed by CMP/dCMP kinase: Neut_0399.
* 2'-Deoxy-5-hydroxymethylcytidine-5'-diphosphate => 2'-Deoxy-5-hydroxymethylcytidine-5'-triphosphate. 2'-Deoxy-5-hydroxymethylcytidine-5'-diphosphate + ATP <=> 2'-Deoxy-5-hydroxymethylcytidine-5'-triphosphate + ADP (R00139, EC 2.7.4.6). Catalysed by nucleoside-diphosphate kinase: Neut_2172.
* dCTP => dUTP. dCTP + H2O <=> dUTP + Ammonia (R02325, EC 3.5.4.13). Catalysed by dCTP deaminase: Neut_1923.
* 5-Methylcytosine => Thymine. 5-Methylcytosine + H2O <=> Thymine + Ammonia (R01411, EC 3.5.4.1). Catalysed by cytosine/creatinine deaminase: Neut_1722.
* 3'-UMP => Uridine. 3'-UMP + H2O <=> Uridine + Orthophosphate (R01877, EC 3.1.3.6). Catalysed by 5'/3'-nucleotidase: Neut_2324.
* 3'-CMP => Cytidine. 3'-CMP + H2O <=> Cytidine + Orthophosphate (R02370, EC 3.1.3.6). Catalysed by 5'/3'-nucleotidase: Neut_2324.

[Modules complete in this genome]
* Pyrimidine ribonucleotide biosynthesis, UMP => UDP/UTP,CDP/CTP (M00052)
* Deoxyribonucleotide biosynthesis, ADP/GDP/CDP/UDP => dATP/dGTP/dCTP/dUTP (M00053)
* Pyrimidine deoxyribonucleotide biosynthesis, UDP => dTTP (M00938)
